One subsystem of EMBL GEMs Thalassotalea crassostreae LPB0090, a genome-scale metabolic model of Thalassotalea crassostreae LPB0090: 5 reactions and 2 genes.
The model file names no subsystems; reactions are grouped by the subsystem or pathway that their identifiers have in BiGG, VMH, KEGG or MetaCyc, so a group may be only a fragment of its pathway.

reaction | equation | compartment | EC | gene rule | PMID
Galactarate dehydratase | D Galactarate => H2O + 5 Dehydro 4 deoxy D glucarate | cytosol | 4.2.1.42 | WP_068545520.1 | -
5 dehydro 4 deoxyglucarate aldolase | 5 Dehydro 4 deoxy D glucarate => Pyruvate + 2 Hydroxy 3 oxopropanoate | cytosol | 4.1.2.20 | - | -
2 hydroxy 3 oxopropionate reductase  NAD | (R)-Glycerate + NAD+ <=> H+ + NADH + 2 Hydroxy 3 oxopropanoate | cytosol | 1.1.1, 1.1.1.60 | WP_068547569.1 | -
Inositol catabolic reactions  lumped | ATP + 2-Inosose => ADP + Dihydroxyacetone phosphate + 2 H+ + Malonate semialdehyde | cytosol | - | - | -
D sorbitol dehydrogenase | FAD + D-Sorbitol <=> FADH2 + L Sorbose | cytosol | 1.1.99.21 | - | -

Subsystem: Carbohydrates and related molecules